Organism: Amycolatopsis xylanica. Proteins placed by automatic annotation (unreviewed entries).

Member: tRNA (guanine(46)-N(7))-methyltransferase (EC 2.1.1.33). Genes: trmB (SAMN05421504_102933, A0A1H3AJF1)
  guanosine(46) in tRNA + S-adenosyl-L-methionine = N(7)-methylguanosine(46) in tRNA + S-adenosyl-L-homocysteine [RHEA:42708]

Pathway: N(7)-methylguanine-tRNA biosynthesis (trna modification) in Amycolatopsis xylanica.
